Organism: Asparagus officinalis
Source: MapMan bin assignment (PLAZA 5.0)

Component RFC1 (1):
evm.TU.AsparagusV1_05.1665.V1.1

Component RFC2 (1):
evm.TU.AsparagusV1_04.3107.V1.1

Component RFC3 (1):
evm.TU.AsparagusV1_03.476.V1.1

Component RFC4 (1):
evm.TU.AsparagusV1_04.2744.V1.1

Component RFC5 (1):
evm.TU.AsparagusV1_06.473.V1.1

MapMan bin: Cell cycle organisation > DNA replication > elongation > DNA-tracking platform > PCNA sliding clamp loader complex
Identifier: 13.2.3.4.2
Parent bin: Cell cycle organisation > DNA replication > elongation > DNA-tracking platform
Child terms with annotated genes: Cell cycle organisation > DNA replication > elongation > DNA-tracking platform > PCNA sliding clamp loader complex > component RFC1 (1); Cell cycle organisation > DNA replication > elongation > DNA-tracking platform > PCNA sliding clamp loader complex > component RFC2 (1); Cell cycle organisation > DNA replication > elongation > DNA-tracking platform > PCNA sliding clamp loader complex > component RFC3 (1); Cell cycle organisation > DNA replication > elongation > DNA-tracking platform > PCNA sliding clamp loader complex > component RFC4 (1); Cell cycle organisation > DNA replication > elongation > DNA-tracking platform > PCNA sliding clamp loader complex > component RFC5 (1)
